Pathway: Lysine degradation - Engelhardtia mirabilis
KEGG pathway pbap00310
Organism: Engelhardtia mirabilis (Prokaryotes > Bacteria > Planctomycetota > Engelhardtia)
Genes are placed on KEGG's reference pathway by orthology. The organism may not use every step.
Only part of this genome's gene assignments is listed here.
Class: Metabolism > Amino acid metabolism

[Reactions]
  Glutaryl-CoA => Crotonoyl-CoA. Glutaryl-CoA + Electron-transferring flavoprotein <=> Crotonoyl-CoA + Reduced electron-transferring flavoprotein + CO2 (R02488, EC 1.3.8.6). Catalysed by glutaryl-CoA dehydrogenase: acdA_3 (Pla133_37170).
  Crotonoyl-CoA => (S)-3-Hydroxybutanoyl-CoA. (S)-3-Hydroxybutanoyl-CoA <=> Crotonoyl-CoA + H2O (R03026, EC 4.2.1.17). Catalysed by 3-hydroxyacyl-CoA dehydrogenase / enoyl-CoA hydratase / 3-hydroxybutyryl-CoA epimerase: fadJ (Pla133_40800).
  (S)-3-Hydroxybutanoyl-CoA <=> Acetoacetyl-CoA. (S)-3-Hydroxybutanoyl-CoA + NAD+ <=> Acetoacetyl-CoA + NADH + H+ (R01975, EC 1.1.1.35). Catalysed by 3-hydroxyacyl-CoA dehydrogenase / enoyl-CoA hydratase / 3-hydroxybutyryl-CoA epimerase: fadJ.
  Acetoacetyl-CoA => Acetyl-CoA. 2 Acetyl-CoA <=> CoA + Acetoacetyl-CoA (R00238, EC 2.3.1.9). Catalysed by acetyl-CoA C-acetyltransferase: thlA_1 (Pla133_16060), thlA_2 (Pla133_16250).
  L-2-Aminoadipate 6-semialdehyde <=> L-2-Aminoadipate (R13037). Catalysed by L-aminoadipate-semialdehyde dehydrogenase: gabD_1 (Pla133_21950).
  [Dihydrolipoyllysine-residue succinyltransferase] S-glutaryldihydrolipoyllysine => Glutaryl-CoA. Glutaryl-CoA + Enzyme N6-(dihydrolipoyl)lysine <=> CoA + [Dihydrolipoyllysine-residue succinyltransferase] S-glutaryldihydrolipoyllysine (R02571, EC 2.3.1.61). Catalysed by 2-oxoglutarate dehydrogenase E2 component (dihydrolipoamide succinyltransferase): sucB (Pla133_21880).
  Enzyme N6-(dihydrolipoyl)lysine => Enzyme N6-(lipoyl)lysine. Enzyme N6-(dihydrolipoyl)lysine + NAD+ <=> Enzyme N6-(lipoyl)lysine + NADH + H+ (R07618, EC 1.8.1.4). Catalysed by dihydrolipoyl dehydrogenase: lpd (Pla133_12130), lpd3 (Pla133_21870), pdhD (Pla133_47070).
  L-Lysine <=> (3S)-3,6-Diaminohexanoate (R00461, EC 5.4.3.2). Catalysed by lysine 2,3-aminomutase: kamA (Pla133_07080).
